Exopolysaccharide biosynthesis - Brachybacterium huguangmaarense
KEGG pathway bhq00543
Organism: Brachybacterium huguangmaarense (Prokaryotes > Bacteria > Actinomycetota > Brachybacterium)
The steps and any description are KEGG's general ones. This genome's genes are matched to them by orthology.
Class: Metabolism > Glycan biosynthesis and metabolism

Genes
* BRM3_10030: undecaprenyl/decaprenyl-phosphate alpha-N-acetylglucosaminyl 1-phosphate transferase [K02851; EC 2.7.8.33, 2.7.8.35]
* cysE (BRM3_14130): serine O-acetyltransferase [K00640; EC 2.3.1.30]
